Malonyl-CoA biosynthesis in Flintibacter faecis

Class: Lipid metabolism. Proteins placed by automatic annotation (unreviewed entries).

Sub-pathway: malonyl-CoA from acetyl-CoA
Step 1 of 1: biotin carboxylase (EC 6.3.4.14). Genes: accC (H8S55_01065, A0A8J6IY43)
  N(6)-biotinyl-L-lysyl-[protein] + hydrogencarbonate + ATP = N(6)-carboxybiotinyl-L-lysyl-[protein] + ADP + phosphate + H(+) [RHEA:13501]
Step 1 of 1: acetyl-CoA carboxytransferase (EC 2.1.3.15). Genes: accA (H8S55_01055, A0A8J6J1Q4), accD (H8S55_01060, A0A8J6J2I7)
  N(6)-carboxybiotinyl-L-lysyl-[protein] + acetyl-CoA = N(6)-biotinyl-L-lysyl-[protein] + malonyl-CoA [RHEA:54728]
